Disease: immunodeficiency 48
Species: Mus musculus
Database: Rat Genome Database disease ontology annotations
Description: A T cell deficiency characterized by a selective T cell defect where circulating T cells exclusively express CD4, CD3, and T-cell receptor-alpha/beta and not CD8 on their surfaces that has material basis in homozygous or compound heterozygous mutation in the ZAP70 gene on chromosome 2q11.2.
Identifier: DOID:0111943
Synonyms: combined immunodeficiency due to ZAP70 deficiency; IMD48; selective T-cell defect; STCD; ZAP70-related SCID; ZAP70-related severe combined immunodeficiency
Parent terms: is a autosomal recessive disease; is a T cell deficiency; is a severe combined immunodeficiency
Evidence codes: ISO sequence orthology

Genes annotated directly (1):
- Zap70 (zeta-chain (TCR) associated protein kinase): ISO from OMIM; ISO from ClinVar PMID:10574909
